Organism: Lachancea mirantina. Proteins placed by automatic annotation (unreviewed entries).

Sub-pathway: NAD(+) from nicotinamide D-ribonucleotide
Step 1 of 1: nicotinamide-nucleotide adenylyltransferase (EC 2.7.7.1). Genes: LAMI_0F00870G (A0A1G4JVK3)
  beta-nicotinamide D-ribonucleotide + ATP + H(+) = diphosphate + NAD(+) [RHEA:21360]

Sub-pathway: nicotinate D-ribonucleotide from nicotinate
Step 1 of 1: nicotinate phosphoribosyltransferase (EC 6.3.4.21). Genes: LAMI_0H06524G (A0A1G4KFG0)
  5-phospho-alpha-D-ribose 1-diphosphate + nicotinate + ATP + H2O = nicotinate beta-D-ribonucleotide + ADP + phosphate + diphosphate [RHEA:36163]

Sub-pathway: quinolinate from L-kynurenine
Step 1 of 3: kynurenine 3-monooxygenase (EC 1.14.13.9). Genes: BNA4 (LAMI_0A07096G, A0A1G4IQQ4)
  L-kynurenine + NADPH + O2 + H(+) = 3-hydroxy-L-kynurenine + NADP(+) + H2O [RHEA:20545]
Step 2 of 3: kynureninase (EC 3.7.1.3). Genes: BNA5 (LAMI_0H19174G, A0A1G4KK22)
  L-kynurenine + H2O = anthranilate + L-alanine + H(+) [RHEA:16813]
  3-hydroxy-L-kynurenine + H2O = 3-hydroxyanthranilate + L-alanine + H(+) [RHEA:25143]
Step 3 of 3: 3-hydroxyanthranilate 3,4-dioxygenase (EC 1.13.11.6). Genes: BNA1 (LAMI_0A08218G, A0A1G4IRD4)
  3-hydroxyanthranilate + O2 = (2Z,4Z)-2-amino-3-carboxymuconate 6-semialdehyde [RHEA:17953]

Sub-pathway: nicotinate D-ribonucleotide from quinolinate
Step 1 of 1: nicotinate-nucleotide diphosphorylase (carboxylating) (EC 2.4.2.19). Genes: LAMI_0D01860G (A0A1G4J9I0)
  nicotinate beta-D-ribonucleotide + CO2 + diphosphate = quinolinate + 5-phospho-alpha-D-ribose 1-diphosphate + 2 H(+) [RHEA:12733]

Sub-pathway: deamido-NAD(+) from nicotinate D-ribonucleotide
Step 1 of 1: nicotinate-nucleotide adenylyltransferase (EC 2.7.7.18); nicotinamide-nucleotide adenylyltransferase (EC 2.7.7.1). Genes: LAMI_0D05424G (A0A1G4JBN8)
  nicotinate beta-D-ribonucleotide + ATP + H(+) = deamido-NAD(+) + diphosphate [RHEA:22860]
  beta-nicotinamide D-ribonucleotide + ATP + H(+) = diphosphate + NAD(+) [RHEA:21360]

Sub-pathway: NAD(+) from deamido-NAD(+) (L-Gln route)
Step 1 of 1: NAD(+) synthase (glutamine-hydrolyzing) (EC 6.3.5.1). Genes: LAMI_0C09252G (A0A1G4J5L9)
  deamido-NAD(+) + L-glutamine + ATP + H2O = L-glutamate + AMP + diphosphate + NAD(+) + H(+) [RHEA:24384]

Pathway: NAD(+) biosynthesis (cofactor biosynthesis) in Lachancea mirantina.
